# Protein modification > glycosylation > N-linked glycosylation > complex N-glycan maturation > N-acetylglucosaminyltransferase (GnT-II)

Organism: Gossypium hirsutum
Source: MapMan bin assignment (PLAZA 5.0)

Genes assigned to this bin (4):
Gohir.A07G191800, Gohir.A11G149000, Gohir.D07G198100, Gohir.D11G156100

Identifier: 18.1.1.6.6
Parent bin: Protein modification > glycosylation > N-linked glycosylation > complex N-glycan maturation
